A KEGG organism pathway
Organism: Cercospora beticola (Eukaryotes > Fungi > Ascomycetes > Dothideomycetes)
Projected from a reference pathway through KEGG orthologs, so not all of it need apply to this organism.

## Reaction sequence 1
(1) L-Glutamate => gamma-L-Glutamyl-L-cysteine. ATP + L-Glutamate + L-Cysteine <=> ADP + Orthophosphate + gamma-L-Glutamyl-L-cysteine (R00894, EC 6.3.2.2). Catalysed by glutamate---cysteine ligase catalytic subunit: CB0940_01088; glutamate---cysteine ligase regulatory subunit: CB0940_00470.
(2) gamma-L-Glutamyl-L-cysteine => Glutathione. ATP + gamma-L-Glutamyl-L-cysteine + Glycine <=> ADP + Orthophosphate + Glutathione (R00497, EC 6.3.2.3). Catalysed by glutathione synthase: CB0940_01569, CB0940_09277.

## Further reactions
5-Oxoproline => L-Glutamate. ATP + 5-Oxoproline + 2 H2O <=> ADP + Orthophosphate + L-Glutamate (R00251, EC 3.5.2.9). Catalysed by 5-oxoprolinase (ATP-hydrolysing): CB0940_10731.
NADPH + Glutathione disulfide => NADP+ + Glutathione. 2 Glutathione + NADP+ <=> Glutathione disulfide + NADPH + H+ (R00115, EC 1.8.1.7). Catalysed by glutathione reductase (NADPH): CB0940_05193.
Glutathione => Cys-Gly + L-Glutamate. Glutathione + H2O <=> Cys-Gly + L-Glutamate (R00494, EC 3.4.19.13). Catalysed by gamma-glutamyltranspeptidase / glutathione hydrolase: CB0940_11499, CB0940_11640.
Cys-Gly => Glycine + L-Cysteine. Cys-Gly + H2O <=> L-Cysteine + Glycine (R00899, EC 3.4.13.-). Catalysed by Cys-Gly metallodipeptidase DUG1: CB0940_07761.
Glutathione + L-Amino acid => (5-L-Glutamyl)-L-amino acid + Cys-Gly. Glutathione + L-Amino acid <=> Cys-Gly + (5-L-Glutamyl)-L-amino acid (R01262, EC 2.3.2.2). Catalysed by gamma-glutamyltranspeptidase / glutathione hydrolase: CB0940_11499, CB0940_11640.
RX + Glutathione => R-S-Glutathione. RX + Glutathione <=> Halide + R-S-Glutathione (R03522, EC 2.5.1.18). Catalysed by glutathione S-transferase: CB0940_01260, CB0940_01648, CB0940_02737, CB0940_03234, CB0940_04708, CB0940_05204, CB0940_08183, CB0940_08539, CB0940_10054, CB0940_10681, CB0940_10722, CB0940_11141, CB0940_11526, CB0940_11692, CB0940_11711, CB0940_11956; glutathione dehydrogenase/transferase: CB0940_05205, CB0940_07224, CB0940_08202.
R-S-Glutathione => R-S-Cysteinylglycine + L-Glutamate. R-S-Glutathione + H2O <=> R-S-Cysteinylglycine + L-Glutamate (R03916, EC 2.3.2.2). Catalysed by gamma-glutamyltranspeptidase / glutathione hydrolase: CB0940_11499, CB0940_11640.
R-S-Cysteinylglycine => S-Substituted L-cysteine + Glycine. R-S-Cysteinylglycine + H2O <=> S-Substituted L-cysteine + Glycine (R04951, EC 3.4.13.-). Catalysed by Cys-Gly metallodipeptidase DUG1: CB0940_07761.
Glutathione <=> Cys-Gly + 5-Oxoproline (R11861, EC 4.3.2.7). Catalysed by glutathione-specific gamma-glutamylcyclotransferase: CB0940_04241.
Glutathione => Glutathione disulfide. 2 Glutathione + ROOH <=> Glutathione disulfide + H2O + ROH (R12578, EC 1.11.1.27). Catalysed by glutaredoxin/glutathione-dependent peroxiredoxin: CB0940_01874, CB0940_11830.
Tryparedoxin => Tryparedoxin disulfide. 2'-Deoxyribonucleoside diphosphate + Tryparedoxin disulfide + H2O <=> Ribonucleoside diphosphate + Tryparedoxin (R08363, EC 1.17.4.1). Catalysed by ribonucleoside-diphosphate reductase subunit M1: CB0940_04901; ribonucleoside-diphosphate reductase subunit M2: CB0940_02524.
Trypanothione => Trypanothione disulfide. 2'-Deoxyribonucleoside diphosphate + Trypanothione disulfide + H2O <=> Ribonucleoside diphosphate + Trypanothione (R08364, EC 1.17.4.1). Catalysed by ribonucleoside-diphosphate reductase subunit M1: CB0940_04901; ribonucleoside-diphosphate reductase subunit M2: CB0940_02524.
NADP+ => NADPH. Isocitrate + NADP+ <=> 2-Oxoglutarate + CO2 + NADPH + H+ (R00267, EC 1.1.1.42). Catalysed by isocitrate dehydrogenase: CB0940_11615.
NADP+ => NADPH. 6-Phospho-D-gluconate + NADP+ <=> D-Ribulose 5-phosphate + CO2 + NADPH + H+ (R01528, EC 1.1.1.44). Catalysed by 6-phosphogluconate dehydrogenase: CB0940_07486, CB0940_10680.
NADP+ => NADPH. beta-D-Glucose 6-phosphate + NADP+ <=> D-Glucono-1,5-lactone 6-phosphate + NADPH + H+ (R02736, EC 1.1.1.363, 1.1.1.49). Catalysed by glucose-6-phosphate 1-dehydrogenase: CB0940_09902.
L-Ornithine => Putrescine. L-Ornithine <=> Putrescine + CO2 (R00670, EC 4.1.1.17). Catalysed by ornithine decarboxylase: CB0940_11568.
Putrescine => Spermidine. S-Adenosylmethioninamine + Putrescine <=> 5'-Methylthioadenosine + Spermidine (R01920, EC 2.5.1.16). Catalysed by spermidine synthase: CB0940_00644.
Cadaverine => Aminopropylcadaverine. S-Adenosylmethioninamine + Cadaverine <=> 5'-Methylthioadenosine + Aminopropylcadaverine (R08359, EC 2.5.1.16). Catalysed by spermidine synthase: CB0940_00644.

This pathway is Glutathione metabolism - Cercospora beticola.
KEGG pathway cbet00480
Class: Metabolism > Metabolism of other amino acids

## Modules complete in this genome
Glutathione biosynthesis, glutamate => glutathione (M00118)
